Carbohydrate metabolism > nucleotide sugar biosynthesis > UDP-D-glucuronic acid biosynthesis > myo-inositol oxidation pathway (MIOP) > myo-inositol oxygenase
Durio zibethinus, MapMan bin assignment (PLAZA 5.0)

Identifier: 3.13.3.2.1
Parent bin: Carbohydrate metabolism > nucleotide sugar biosynthesis > UDP-D-glucuronic acid biosynthesis > myo-inositol oxidation pathway (MIOP)

Genes assigned to this bin (6):
- Duzib068G0941
- Duzib068G1471
- Duzib084G0062
- Duzib150G0875
- Duzib168G2400
- Duzib235G0894
